A KEGG organism pathway
Organism: Borrelia puertoricensis (Prokaryotes > Bacteria > Spirochaetota > Borrelia)
Projected from a reference pathway through KEGG orthologs, so not all of it need apply to this organism.

Interactions and regulation (reference wiring, genes placed by orthology)
  Orthophosphate is linked to the complex of bpuSUM_000215 [pstB] + pstA + pstC + bpuSUM_000212 [pstS] (relation type not given).
  Spermidine/Putrescine is linked to the complex of bpuSUM_000648 [potA] + bpuSUM_000647 [potB] + bpuSUM_000646 [potC] + bpuSUM_000645 [potD] (relation type not given).
  Lipoprotein is linked to the complex of bpuSUM_000080 [lolD] + bpuSUM_000079 [lolC_E_F]/bpuSUM_000081 [lolC_E_F] (relation type not given).
  Lipopolysaccharide is linked to the complex of lptB + bpuSUM_000821 [lptG] + bpuSUM_000820 [lptF] (relation type not given).
  Betaine/Choline/L-Proline is linked to the complex of bpuSUM_000145 [proV] + bpuSUM_000144 [proW] + bpuSUM_000143 [proX] (relation type not given).
  Oligopeptide is linked to the complex of bpuSUM_000331 [oppF] + bpuSUM_000330 [oppD] + bpuSUM_000329 [oppC] + bpuSUM_000328 [oppB] + bpuSUM_000326 [oppA]/bpuSUM_000327 [oppA] (relation type not given).
  Adenosine/Inosine/Uridine is linked to the complex of bpuSUM_000374 [bmpA] group (bpuSUM_000374 [bmpA], bpuSUM_000375 [bmpA], bpuSUM_000376 [bmpA], bpuSUM_000377 [bmpA]) + bpuSUM_000685 [nupC] + bpuSUM_000683 [nupA] + bpuSUM_000684 [nupB] (relation type not given).

Genes
  bpuSUM_000645: ABC transporter substrate-binding protein [K11069]
  bpuSUM_000646: ABC transporter permease [K11070]
  bpuSUM_000647: ABC transporter permease [K11071]
  bpuSUM_000648: ABC transporter ATP-binding protein [K11072; EC 7.6.2.11]
  bpuSUM_000143: glycine betaine ABC transporter substrate-binding protein [K02002]
  bpuSUM_000144: ABC transporter permease subunit [K02001]
  bpuSUM_000145: glycine betaine/L-proline ABC transporter ATP-binding protein [K02000; EC 7.6.2.9]
  bpuSUM_000374: BMP family protein [K07335]
  bpuSUM_000375: BMP family ABC transporter substrate-binding protein [K07335]
  bpuSUM_000376: BMP family protein [K07335]
  bpuSUM_000377: BMP family protein [K07335]
  bpuSUM_000684: ABC transporter permease [K23535]
  bpuSUM_000685: ABC transporter permease [K23536]
  bpuSUM_000683: ABC transporter ATP-binding protein [K23537]
  bpuSUM_000212: substrate-binding domain-containing protein [K02040]
  pstC (bpuSUM_000213): phosphate ABC transporter permease subunit PstC [K02037]
  pstA (bpuSUM_000214): phosphate ABC transporter permease PstA [K02038]
  bpuSUM_000215: phosphate ABC transporter ATP-binding protein [K02036; EC 7.3.2.1]
  bpuSUM_000326: peptide ABC transporter substrate-binding protein [K15580]
  bpuSUM_000327: peptide ABC transporter substrate-binding protein [K15580]
  bpuSUM_000328: ABC transporter permease [K15581]
  bpuSUM_000329: ABC transporter permease [K15582]
  bpuSUM_000330: ABC transporter ATP-binding protein [K15583]
  bpuSUM_000331: ATP-binding cassette domain-containing protein [K10823]
  bpuSUM_000079: ABC transporter permease [K09808]
  bpuSUM_000081: ABC transporter permease [K09808]
  bpuSUM_000080: ABC transporter ATP-binding protein [K09810; EC 7.6.2.-]
  bpuSUM_000820: LptF/LptG family permease [K07091]
  bpuSUM_000821: LptF/LptG family permease [K11720]
  lptB (bpuSUM_000470): LPS export ABC transporter ATP-binding protein [K06861; EC 7.5.2.5]

The pathway described above: ABC transporters - Borrelia puertoricensis
KEGG pathway bpur02010
Class: Environmental Information Processing > Membrane transport
